Organism: Serratia odorifera DSM 4582. Proteins placed by automatic annotation (unreviewed entries).

Sub-pathway: XMP from xanthine
Step 1 of 1: xanthine phosphoribosyltransferase (EC 2.4.2.22); hypoxanthine phosphoribosyltransferase (EC 2.4.2.8). Genes: gpt (HMPREF0758_0320, D4DWM0)
  XMP + diphosphate = xanthine + 5-phospho-alpha-D-ribose 1-diphosphate [RHEA:10800]
  GMP + diphosphate = guanine + 5-phospho-alpha-D-ribose 1-diphosphate [RHEA:25424]
  IMP + diphosphate = hypoxanthine + 5-phospho-alpha-D-ribose 1-diphosphate [RHEA:17973]

Pathway: XMP biosynthesis via salvage pathway (purine metabolism) in Serratia odorifera DSM 4582.
